L-ascorbate biosynthesis I (L-galactose pathway)

Organism: Eutrema salsugineum
Source: EsalsugineumCyc enzyme list, placed on PMN pathways by enzyme name (computationally predicted pathway/genome database)

Identifier: PWY-882
Synonyms: vitamin C biosynthesis; ascorbic acid biosynthesis; L-ascorbic acid biosynthesis I; Smirnoff-Wheeler pathway
Pathway class: Ascorbate Biosynthesis
Evidence in the reference record: computational

Summary (from the reference record of this pathway):
Ascorbate (vitamin C) is an important antioxidant and an enzyme cofactor. Higher plants and higher animals (but not humans) can synthesize ascorbate. Plants provide the major dietary vitamin C source for humans. The plant ascorbate biosynthesis pathways have only been recently proposed. They differ from what was found in mammals. About the different routes of ascorbate biosynthesis in plants: The existence of alternative routes in plants and the contribution of each route to ascorbate biosynthesis in vivo have been under debate. Wheeler et al originally proposed a so called linear L-galactose pathway (depicted here) that will require PMI (phosphomannose isomerase), PMM (phosphomannomutase) and VTC1 (GDP-D-mannose pyrophosphorylase) among the others [PMID 9620799]. The failure of detecting PMI activity in many plants in the past has prompted the search for alternative routes and the subsequent proposal of the L-gulose pathway (see L-ascorbate biosynthesis II (plants, L-gulose pathway)) [PMID 12954627], VTC2 cycle (see VTC2 cycle) [PMID 17485667], and extended VTC2 cycle (see extended VTC2 cycle) [PMID 17950389]. However, the recent detection of PMI activity in Arabidopsis, the lower ascorbate contents observed in a PMI silencing line of tobacco, and conversely the higher ascorbate contents obtained in a PMI over-expressing line, and the lower ascorbate levels in the Arabidopsis VTC1 mutants all argue in favor of the linear L-galactose pathway (reviewed in [PMID 18824398]). Another controversial is on VTC2/VTC5. Two activities of VTC2 have been reported, GDP-L-galactose phosphorylase and GDP-L-galactose: hexose-1-P guanylyltransferase. One study suggested the major activity of VTC2 being the guanylyltransferase activity [PMID 17485667], whereas another study suggested phosphorylase being the major activity of VTC2 [PMID 17462988]. The guanylyltransferase activity is critical for the VTC2 cycle and the extended VTC2 cycle. Nonetheless, both activities lead to the formation of L-galactose-1-P, an intermediate in the L-galactose pathway. Arabidopsis double mutants of VTC2/VTC5 are seedling lethal, which can be rescued by supplementation with L-galactose [PMID 17877701]. It demonstrates that the L-galactose pathway is a critical source of ascorbate, at least in Arabidopsis. The extended VTC2 cycle, includes an extra yet unidentified enzyme in comparison with the VTC2 cycle. The putative GDP-D-mannose 2"-epimerase catalyzes the reversible conversion of GDP-D-glucose to GDP-D-mannose. GDP-D-glucose, that can be formed by VTC2, strongly inhibits the GDP-D-mannose 3",5"-epimerase, another enzyme in the VTC2 cycle. Thus, the conversion of the "toxic" GDP-D-glucose by the extended VTC2 cycle puts the pathway in favor over the original VTC2 cycle (reviewed in [PMID 17950389]). In addition, the extended VTC2 cycle can make direct use of D-glucose-1-P which is derived from photosynthesis. The intermediate GDP-sugars in ascorbate biosynthesis are also substrates for cell wall polysaccharides and protein glycosylation. Regulation of ascorbate biosynthesis: Ascorabte biosynthesis is regulated at multiple levels (reviewed in [PMID 18824398]). Jasmonates, which have been shown to increase ascorbate levels in Arabidopsis, were found to induce expression of several genes in the ascorbate biosynthesis pathway, including VTC1, GME (GDP-D-mannose 3",5"-epimerase), and VTC2/VTC5. In addition, VTC2/VTC5, VTC4 (L-galactose-1-P phosphatase), and L-galactono-1,4-lactone dehydrogenase which catalyzes the last step of the L-galactose pathway, were shown regulated by light. The enzyme activity of GME was found under feedback inhibition. Feedback inhibition of VTC2, not at the enzyme activity level, were indicated at the transcriptional level. Experiments with Arabidopsis cell suspension culture indicate that the rate limiting step in ascorbate biosynthesis occurs between D-mannose and L-galactose [PMID 10517845, 16413588]. GME possibly catalyzes the rate limiting step in this pathway [PMID 16413588].

Steps:
1. β-D-fructofuranose 6-phosphate <=> D-mannopyranose 6-phosphate (EC 5.3.1.8; MANNPISOM-RXN)
   enzyme: mannose-6-phosphate isomerase, encoded by THHALV10020776M.G, THHALV10018552M.G
2. D-mannopyranose 6-phosphate => α-D-mannose 1-phosphate (EC 5.4.2.8; PHOSMANMUT-RXN)
   enzyme: phosphomannomutase, encoded by THHALV10012819M.G, THHALV10001604M.G, THHALV10018305M.G
3. H+ + α-D-mannose 1-phosphate + GTP => GDP-α-D-mannose + diphosphate (EC 2.7.7.13; 2.7.7.13-RXN)
   enzyme: mannose-1-phosphate guanylyltransferase, encoded by THHALV10027808M.G, THHALV10025578M.G, THHALV10018622M.G, THHALV10002042M.G, THHALV10016850M.G
4. GDP-α-D-mannose <=> GDP-β-L-galactose (EC 5.1.3.18; RXN-1882)
   enzyme: GDP-D-mannose:GDP-L-gulose epimerase, encoded by THHALV10004408M.G
5. GDP-β-L-galactose + phosphate => H+ + GDP + β-L-galactose 1-phosphate (EC 2.7.7.69; RXNQT-4141)
   enzyme: GDP-L-galactose phosphorylase, encoded by THHALV10013622M.G, THHALV10025206M.G
6. β-L-galactose 1-phosphate + H2O => L-galactopyranose + phosphate (EC 3.1.3.93; RXNQT-4142)
   enzyme: L-galactose 1-phosphate phosphatase, encoded by THHALV10025644M.G, THHALV10021317M.G
7. L-galactopyranose + NAD+ => H+ + L-galactono-1,4-lactone + NADH (EC 1.1.1.316; RXN-1884)
   enzyme: L-galactose dehydrogenase, encoded by THHALV10025723M.G, THHALV10026635M.G, THHALV10027595M.G
8. 2 oxidized c-type cytochrome + L-galactono-1,4-lactone => L-ascorbate + 2 reduced c-type cytochrome + 3 H+ (EC 1.3.2.3; GALACTONOLACTONE-DEHYDROGENASE-RXN)
   enzyme: L-galactono-1,4-lactone dehydrogenase, encoded by THHALV10010214M.G

Genes (19): THHALV10020776M.G, THHALV10018552M.G, THHALV10012819M.G, THHALV10001604M.G, THHALV10018305M.G, THHALV10027808M.G, THHALV10025578M.G, THHALV10018622M.G, THHALV10002042M.G, THHALV10016850M.G, THHALV10004408M.G, THHALV10013622M.G, THHALV10025206M.G, THHALV10025644M.G, THHALV10021317M.G, THHALV10025723M.G, THHALV10026635M.G, THHALV10027595M.G, THHALV10010214M.G
